MapMan bin: Vesicle trafficking > post-Golgi trafficking > clathrin coated vesicle (CCV) machinery > AP-3 cargo adaptor complex > large subunit beta (AP3B)
Species: Brassica rapa
Database: MapMan bin assignment (PLAZA 5.0)
Identifier: 22.3.1.4.2
Parent bin: Vesicle trafficking > post-Golgi trafficking > clathrin coated vesicle (CCV) machinery > AP-3 cargo adaptor complex

Genes assigned to this bin (1):
- BraA09t40294Z
